Lipoprotein biosynthesis (diacylglyceryl transfer) in Sphingopyxis indica

Class: Protein modification. Proteins placed by automatic annotation (unreviewed entries).

Member: phosphatidylglycerol--prolipoprotein diacylglyceryl transferase (EC 2.5.1.145). Genes: lgt (SAMN06295955_10244, A0A239FEF4), lgt (SAMN06295955_11390, A0A239KCA8)
  L-cysteinyl-[prolipoprotein] + a 1,2-diacyl-sn-glycero-3-phospho-(1'-sn-glycerol) = an S-1,2-diacyl-sn-glyceryl-L-cysteinyl-[prolipoprotein] + sn-glycerol 1-phosphate + H(+) [RHEA:56712]
